Glyoxylate and dicarboxylate metabolism in Mycobacterium marseillense
Subsystem of 701042.4 (emmamglass/ProbioticsAndWomensHealth), a genome-scale metabolic model of Mycobacterium marseillense. It holds 12 reactions and 41 genes.
The model file names no subsystems; reactions are grouped by the subsystem or pathway that their identifiers have in BiGG, VMH, KEGG or MetaCyc, so a group may be only a fragment of its pathway.
Gene identifiers with a prefix, such as ibu:IB211_00613, appear to be sequence matches in KEGG and can belong to other species.

- (R)-3-Hydroxybutanoyl-CoA <=> H2O + Crotonyl-CoA in the cytosol. (3R)-3-Hydroxybutanoyl-CoA hydro-lyase (EC 4.2.1.55), encoded by ibu:IB211_00613 or dwd:DSCW_55620 or mxa:MXAN_3019 or rrz:CS378_10815 or gom:D7316_03230.
- NAD + Glycine + Tetrahydrofolate <=> NADH + CO2 + NH3 + 5-10-Methylenetetrahydrofolate in the cytosol. Aminomethyltransferase (EC 1.4.4.2, 1.8.1.4, 2.1.2.10), encoded by cthm:CFE_2278 or mmas:MYMAC_006077 or gsb:GSUB_12350 or mmal:CKJ54_21785 or mmal:CKJ54_10005 or mmal:CKJ54_12315 or nsr:NS506_03143 or mdx:BTO20_29355 or aper:A0U91_02050 or mmal:CKJ54_12340.
- 2 H2O2 => 2 H2O + O2 in the cytosol. CAT (EC 1.11.1.21, 1.11.1.6), encoded by mmal:CKJ54_15680 or rsa:RSal33209_0845 or sen:SACE_3861 or mmal:CKJ54_08440 or mmal:CKJ54_18615.
- D-threo-Isocitric acid <=> Succinate + Glyoxalate in the cytosol. ICL (EC 4.1.3.1), encoded by mmal:CKJ54_11815 or mmal:CKJ54_21760.
- H+ + Oxalate => CO2 + Formate in the cytosol. Oxalate Decarboxylase (EC 4.1.1.2), encoded by rpt:Rpal_1526.
- NAD + Formate => NADH + CO2 in the cytosol. Nad+ Oxidoreductase (EC 1.17.1.9, 1.2.1.2), encoded by crs:FQB35_02855 or rlu:RLEG12_29635 or dsf:UWK_01281 or mmal:CKJ54_23060 or msm:MSMEG_3521 or mmal:CKJ54_08435 or rpi:Rpic_4392 or art:Arth_3721 or mcb:Mycch_3840.
- 2-Phosphoglycolate + H2O => Phosphate + Glycolate in the cytosol. Phosphoglycolate Phosphatase, Glyoxysomal (EC 3.1.3.18), encoded by mmal:CKJ54_09820 or cgy:CGLY_10085.
- O2 + Glycolate => H2O2 + Glyoxalate in the cytosol. (S)-2-Hydroxy-Acid Oxidase (EC 1.1.3.15), encoded by mmal:CKJ54_06350 or mmal:CKJ54_09420.
- Ethylmalonyl-CoA <=> (2R)-ethylmalonyl-CoA in the cytosol. (2S)-ethylmalonyl-CoA epimerase (EC 5.1.99.1), encoded by mmal:CKJ54_06785 or mmal:CKJ54_11110.
- L-erythro-3-Methylmalyl-CoA <=> H2O + Mesaconyl-CoA in the cytosol. rxn03440 (EC 4.2.1.148), encoded by cyy:CPC19_06535.
- ATP + CoA + Oxalate => PPi + AMP + H+ + Oxalyl-CoA in the cytosol. Oxalate:CoA ligase (AMP-forming) (EC 6.2.1.8), encoded by shy:SHJG_1066.
- Oxalyl-CoA + H+ => Formyl-CoA + CO2 in the cytosol. Oxalyl-Coa Carboxy-Lyase (Formyl-Coa-Forming) (EC 4.1.1.8), encoded by mmal:CKJ54_23965.

Genes: ibu:IB211_00613, dwd:DSCW_55620, mxa:MXAN_3019, rrz:CS378_10815, gom:D7316_03230, crs:FQB35_02855, rlu:RLEG12_29635, dsf:UWK_01281, mmal:CKJ54_23060, msm:MSMEG_3521, mmal:CKJ54_08435, rpi:Rpic_4392, art:Arth_3721, mcb:Mycch_3840, mmal:CKJ54_06350, mmal:CKJ54_09420, cthm:CFE_2278, mmas:MYMAC_006077, gsb:GSUB_12350, mmal:CKJ54_21785, mmal:CKJ54_10005, mmal:CKJ54_12315, nsr:NS506_03143, mdx:BTO20_29355, aper:A0U91_02050, mmal:CKJ54_12340, mmal:CKJ54_23965, mmal:CKJ54_15680, rsa:RSal33209_0845, sen:SACE_3861, mmal:CKJ54_08440, mmal:CKJ54_18615, mmal:CKJ54_11815, mmal:CKJ54_21760, rpt:Rpal_1526, mmal:CKJ54_09820, cgy:CGLY_10085, mmal:CKJ54_06785, mmal:CKJ54_11110, cyy:CPC19_06535, shy:SHJG_1066